A KEGG organism pathway
Organism: Gloeothece citriformis (Prokaryotes > Bacteria > Cyanobacteriota > Gloeothece)
The steps and any description are KEGG's general ones. This genome's genes are matched to them by orthology.

Reaction sequence 1 (genes listed for only part of it)
Step 1: 5-Phospho-alpha-D-ribose 1-diphosphate <=> 1-(5-Phospho-D-ribosyl)-ATP. 1-(5-Phospho-D-ribosyl)-ATP + Diphosphate <=> ATP + 5-Phospho-alpha-D-ribose 1-diphosphate (R01071, EC 2.4.2.17). Catalysed by ATP phosphoribosyltransferase: PCC7424_5072; ATP phosphoribosyltransferase regulatory subunit: PCC7424_0509.
Step 2: 1-(5-Phospho-D-ribosyl)-ATP => Phosphoribosyl-AMP. 1-(5-Phospho-D-ribosyl)-ATP + H2O <=> Phosphoribosyl-AMP + Diphosphate (R04035, EC 3.6.1.31). Catalysed by phosphoribosyl-AMP cyclohydrolase / phosphoribosyl-ATP pyrophosphohydrolase: PCC7424_2968.
Step 3: Phosphoribosyl-AMP => 5-(5-Phospho-D-ribosylaminoformimino)-1-(5-phosphoribosyl)-imidazole-4-carboxamide. Phosphoribosyl-AMP + H2O <=> 5-(5-Phospho-D-ribosylaminoformimino)-1-(5-phosphoribosyl)-imidazole-4-carboxamide (R04037, EC 3.5.4.19). Catalysed by phosphoribosyl-AMP cyclohydrolase / phosphoribosyl-ATP pyrophosphohydrolase: PCC7424_2968.
Step 4: 5-(5-Phospho-D-ribosylaminoformimino)-1-(5-phosphoribosyl)-imidazole-4-carboxamide <=> N-(5'-Phospho-D-1'-ribulosylformimino)-5-amino-1-(5''-phospho-D-ribosyl)-4-imidazolecarboxamide (R04640, EC 5.3.1.16). Catalysed by phosphoribosylformimino-5-aminoimidazole carboxamide ribotide isomerase: PCC7424_4950.
Step 5: N-(5'-Phospho-D-1'-ribulosylformimino)-5-amino-1-(5''-phospho-D-ribosyl)-4-imidazolecarboxamide => D-erythro-1-(Imidazol-4-yl)glycerol 3-phosphate. N-(5'-Phospho-D-1'-ribulosylformimino)-5-amino-1-(5''-phospho-D-ribosyl)-4-imidazolecarboxamide + L-Glutamine <=> D-erythro-1-(Imidazol-4-yl)glycerol 3-phosphate + 1-(5'-Phosphoribosyl)-5-amino-4-imidazolecarboxamide + L-Glutamate (R04558, EC 4.3.2.10). Catalysed by imidazole glycerol-phosphate synthase subunit HisF: PCC7424_1555; imidazole glycerol-phosphate synthase subunit HisH: PCC7424_3570.
Step 6: D-erythro-1-(Imidazol-4-yl)glycerol 3-phosphate => 3-(Imidazol-4-yl)-2-oxopropyl phosphate. D-erythro-1-(Imidazol-4-yl)glycerol 3-phosphate <=> 3-(Imidazol-4-yl)-2-oxopropyl phosphate + H2O (R03457, EC 4.2.1.19). Catalysed by imidazoleglycerol-phosphate dehydratase: PCC7424_0429.
Step 7: 3-(Imidazol-4-yl)-2-oxopropyl phosphate <=> L-Histidinol phosphate. L-Histidinol phosphate + 2-Oxoglutarate <=> 3-(Imidazol-4-yl)-2-oxopropyl phosphate + L-Glutamate (R03243, EC 2.6.1.9). Catalysed by histidinol-phosphate aminotransferase: PCC7424_4240.
Step 8: L-Histidinol phosphate => L-Histidinol. Reaction R03013. No gene is listed for this step.
Step 9: L-Histidinol => L-Histidinal. L-Histidinol + NAD+ <=> L-Histidinal + NADH + H+ (R03012, EC 1.1.1.23). Catalysed by histidinol dehydrogenase: PCC7424_0738, PCC7424_2689.
Step 10: L-Histidinal => L-Histidine. L-Histidinal + H2O + NAD+ <=> L-Histidine + NADH + H+ (R01163, EC 1.1.1.23). Catalysed by histidinol dehydrogenase: PCC7424_0738, PCC7424_2689.

Further reactions
* L-Histidine => Hercynine. L-Histidine + 3 S-Adenosyl-L-methionine + H+ <=> Hercynine + 3 S-Adenosyl-L-homocysteine (R01169, EC 2.1.1.44). Catalysed by L-histidine Nalpha-methyltransferase: PCC7424_0149.
* Imidazole-4-acetaldehyde => Imidazole-4-acetate. Imidazole-4-acetaldehyde + NAD+ + H2O <=> Imidazole-4-acetate + NADH + H+ (R04065, EC 1.2.1.3). Catalysed by aldehyde dehydrogenase (NAD+): PCC7424_0165, PCC7424_3759.
* N-Formyl-L-aspartate => L-Aspartate. N-Formyl-L-aspartate + H2O <=> Formate + L-Aspartate (R00526, EC 3.5.1.15). Catalysed by aspartoacylase: PCC7424_3769.

The pathway described above: Histidine metabolism - Gloeothece citriformis
KEGG pathway cyc00340
Class: Metabolism > Amino acid metabolism
